NAD(+) biosynthesis in Rhizorhabdus dicambivorans

Class: Cofactor biosynthesis. Proteins placed by automatic annotation (unreviewed entries).

Sub-pathway: iminoaspartate from L-aspartate (oxidase route)
Step 1 of 1: L-aspartate oxidase (EC 1.4.3.16). Genes: COO09_20340 (A0A2A4FRX0)
  L-aspartate + O2 = iminosuccinate + H2O2 [RHEA:25876]

Sub-pathway: quinolinate from iminoaspartate
Step 1 of 1: quinolinate synthase (EC 2.5.1.72). Genes: nadA (COO09_06730, A0A2A4FXR6)
  iminosuccinate + dihydroxyacetone phosphate = quinolinate + phosphate + 2 H2O + H(+) [RHEA:25888]

Sub-pathway: nicotinate D-ribonucleotide from quinolinate
Step 1 of 1: nicotinate-nucleotide diphosphorylase (carboxylating) (EC 2.4.2.19). Genes: nadC (COO09_06725, A0A2A4FZR6)
  nicotinate beta-D-ribonucleotide + CO2 + diphosphate = quinolinate + 5-phospho-alpha-D-ribose 1-diphosphate + 2 H(+) [RHEA:12733]

Sub-pathway: deamido-NAD(+) from nicotinate D-ribonucleotide
Step 1 of 1: nicotinate-nucleotide adenylyltransferase (EC 2.7.7.18). Genes: nadD (COO09_14985, A0A2A4FRJ6)
  nicotinate beta-D-ribonucleotide + ATP + H(+) = deamido-NAD(+) + diphosphate [RHEA:22860]

Sub-pathway: NAD(+) from deamido-NAD(+) (L-Gln route)
Step 1 of 1: NAD(+) synthase (glutamine-hydrolyzing) (EC 6.3.5.1). Genes: nadE (COO09_15230, A0A2A4FTE3)
  deamido-NAD(+) + L-glutamine + ATP + H2O = L-glutamate + AMP + diphosphate + NAD(+) + H(+) [RHEA:24384]
